Organism: Dialister succinatiphilus YIT 11850
Category: Metabolite Pathway / Metabolic
Propagated by homology from SMP0000819

Summary
The fatty acid elongation pathway shows an elongation cycle of an acyl-ACP chain by adding two carbons. Acetoacetyl-acp is produced from interaction of 3-oxoacyl-acp synthase 3 with malonyl-acp and Acetyl-CoA, and then Acetoacetyl-acp produce a 3-oxoacyl acp spontaneously. 3-oxoacyl acp will undergo the cycles of the elongation. The first step is converting the oxoacyl acp into a (3R) 3-hydroxyacyl(acp) through a 3-oxoacyl[acp] reductase.This second step converts the hydroxyacyl into a trans 2 enoyl acp through a protein complex conformed of a hydroxomyristoyl dehydratase and a hydroxydecanoyl dehydratase. The third step can be reached through two different reactions with a enoyl-acp reductase, involving NADPH or NADH. This leads to the production of a 2,3,4-saturated fatty acyl acp. For the final step the 2,3,4 fatty acyl acp is turned into a oxoacyl acp through a 3-oxoacyl acp synthase protein complex. The products of multiple of the elongation cycle are phospholipids, lipoproteins (saturated fatty acids), lauric and other fatty acid-containing compounds.

Proteins
Methylmalonyl-CoA decarboxylase; Pyruvate carboxylase; Malonyl CoA-acyl carrier protein transacylase; 3-oxoacyl-[acyl-carrier-protein] reductase; 3-hydroxyacyl-[acyl-carrier-protein] dehydratase FabZ; Pyruvate dehydrogenase; 3-oxoacyl-[acyl-carrier-protein] synthase 2

Genes in the diagram
HMPREF9453_01385, HMPREF9453_01952, HMPREF9453_01387, HMPREF9453_00319, fabH, HMPREF9453_00320, fabZ

Compounds and other labels in the diagram
(3R)-3-Hydroxyacyl-[acyl-carrier protein] ; 2,3,4-saturated fatty acyl-[acp] ; 3-Oxoacyl-[acyl-carrier protein]; acetoacetyl-[acp]; Acetyl-CoA; Adenosine diphosphate; Adenosine triphosphate; a holo-[acyl-carrier protein]; a malonyl-[acp]; Carbon dioxide; Coenzyme A; Fatty acid; Hydrogen carbonate; Hydrogen Ion; Malonyl-CoA; NAD; NADH; NADP; NADPH; Phosphate; Protein; trans-2-enoyl-[acyl-carrier protein]; Water

Reactions among these elements
1. 3-Oxoacyl-[acyl-carrier protein] + Hydrogen Ion + NADPH => NADP + (3R)-3-Hydroxyacyl-[acyl-carrier protein] ; enzyme: 3-oxoacyl-[acyl-carrier-protein] reductase
2. 3-Oxoacyl-[acyl-carrier protein] + NADPH + Hydrogen Ion => (3R)-3-Hydroxyacyl-[acyl-carrier protein]  + NADPH; enzyme: 3-oxoacyl-[acyl-carrier-protein] reductase

Pathway: Fatty Acid Elongation (Saturated) (SMP0390283)